RNA biosynthesis > RNA polymerase II-dependent transcription > transcription initiation > TFIIe basal transcription factor heterodimer > subunit alpha
Physcomitrium patens, MapMan bin assignment (PLAZA 5.0)

Identifier: 15.3.3.3.1
Parent bin: RNA biosynthesis > RNA polymerase II-dependent transcription > transcription initiation > TFIIe basal transcription factor heterodimer

Genes assigned to this bin (1):
- LOC112278493 (uncharacterized LOC112278493)
